MapMan bin: protein > degradation > ubiquitin > E3 > SCF > cullin
Species: Eucalyptus grandis
Database: MapMan bin assignment (MapMan 3, Phytozome 201)
Identifier: 29.5.11.4.3.3
Parent bin: protein > degradation > ubiquitin > E3 > SCF

Genes assigned to this bin (16):
- LOC104426047 (cullin-1)
- LOC104426032 (cullin-1)
- LOC104433618 (cullin-3B)
- LOC104444840 (cullin-4)
- LOC104415121 (cullin-1)
- EUGRSUZ_B01292
- EUGRSUZ_L02866
- LOC104425941 (cullin-1)
- LOC104425962 (cullin-1)
- LOC104427583 (cullin-1)
- LOC104427599 (cullin-1)
- EUGRSUZ_L01225
- LOC104426051 (cullin-1)
- EUGRSUZ_B01291
- LOC104415119 (cullin-1)
- EUGRSUZ_L01227
